Organism: Hordeum vulgare
Source: MapMan bin assignment (PLAZA 5.0)

Genes assigned to this bin (1):
- Horvu_MOREX_4H01G027700

MapMan bin: Chromatin organisation > histone chaperone activities > HIRA histone chaperone complex > component CABIN1
Identifier: 12.2.3.3
Parent bin: Chromatin organisation > histone chaperone activities > HIRA histone chaperone complex
